# Cell cycle organisation > mitosis and meiosis > chromatin condensation > condensin I complex

Organism: Malus domestica
Source: MapMan bin assignment (PLAZA 5.0)

Cell cycle organisation > mitosis and meiosis > chromatin condensation > condensin I complex > component CAP-D2A (1):
MD14G1099800

Cell cycle organisation > mitosis and meiosis > chromatin condensation > condensin I complex > component CAP-G (2):
- MD09G1270700
- MD17G1268900

Cell cycle organisation > mitosis and meiosis > chromatin condensation > condensin I complex > component CAP-H (7):
MD11G1212100, MD17G1101200, MD09G1071300, MD17G1101300, MD03G1195600, MD03G1195700, MD17G1101000

Identifier: 13.3.1.2
Parent bin: Cell cycle organisation > mitosis and meiosis > chromatin condensation
Child terms with annotated genes: Cell cycle organisation > mitosis and meiosis > chromatin condensation > condensin I complex > component CAP-D2A (1); Cell cycle organisation > mitosis and meiosis > chromatin condensation > condensin I complex > component CAP-G (2); Cell cycle organisation > mitosis and meiosis > chromatin condensation > condensin I complex > component CAP-H (7)
